EMBL GEMs Calothrix rhizosoleniae SC01: Cofactor and Prosthetic Group Biosynthesis
Organism: Calothrix rhizosoleniae SC01
125 reactions and 107 genes.
The model file names no subsystems; reactions are grouped by the subsystem or pathway that their identifiers have in BiGG, VMH, KEGG or MetaCyc, so a group may be only a fragment of its pathway.

1. 4-Hydroxy-L-threonine kinase (4HTHRK), EC 2.7.1
   4-Hydroxy-L-threonine + ATP => ADP + H+ + O-Phospho-4-hydroxy-L-threonine  (cytosol)

2. Pyridoxine 5'-phosphate synthase (PDX5PS)
   1-deoxy-D-xylulose 5-phosphate + NAD+ + O-Phospho-4-hydroxy-L-threonine => CO2 + H+ + 2 H2O + NADH + Pyridoxine 5'-phosphate + Phosphate  (cytosol)
   Genes: WP_088240077.1

3. Pyridoxine 5'-phosphate oxidase (PDX5POi), EC 1.4.3.5
   O2 + Pyridoxine 5'-phosphate => Hydrogen peroxide + Pyridoxal 5'-phosphate  (cytosol)
   Genes: WP_088239907.1 or WP_088240350.1 or WP_088241501.1

4. D-alanine transaminase (ALATA_D2)
   D-Alanine + Pyridoxal 5'-phosphate => Pyridoxamine 5'-phosphate + Pyruvate  (cytosol)

5. Pyridoxamine 5'-phosphate oxidase (PYAM5PO), EC 1.4.3.5
   H2O + O2 + Pyridoxamine 5'-phosphate => Hydrogen peroxide + Ammonium + Pyridoxal 5'-phosphate  (cytosol)
   Genes: WP_088239907.1 or WP_088240350.1 or WP_088241501.1

6. Pyridoxal 5-phosphate phosphatase (PYDXPP), EC 3.1.3.74
   H2O + Pyridoxal 5'-phosphate => Phosphate + Pyridoxal  (cytosol)
   Genes: WP_088241614.1

7. Pyridoxal kinase (PYDXK), EC 2.7.1.35
   ATP + Pyridoxal => ADP + H+ + Pyridoxal 5'-phosphate  (cytosol)

8. 1-deoxy-D-xylulose 5-phosphate synthase (DXPS), EC 2.2.1.7
   Glyceraldehyde 3-phosphate + H+ + Pyruvate => CO2 + 1-deoxy-D-xylulose 5-phosphate  (cytosol)
   Genes: WP_088240800.1

9. 1-deoxy-D-xylulose reductoisomerase (DXPRIi), EC 1.1.1.267
   1-deoxy-D-xylulose 5-phosphate + H+ + NADPH => 2-C-methyl-D-erythritol 4-phosphate + NADP+  (cytosol)
   Genes: WP_088241641.1

10. 2-C-methyl-D-erythritol 4-phosphate cytidylyltransferase (MEPCT), EC 2.7.7.60
   2-C-methyl-D-erythritol 4-phosphate + CTP + H+ => 4-(cytidine 5'-diphospho)-2-C-methyl-D-erythritol + Diphosphate  (cytosol)
   Genes: WP_088243153.1

11. 4-(cytidine 5'-diphospho)-2-C-methyl-D-erythritol kinase (CDPMEK), EC 2.7.1.148
   4-(cytidine 5'-diphospho)-2-C-methyl-D-erythritol + ATP => 2-phospho-4-(cytidine 5'-diphospho)-2-C-methyl-D-erythritol + ADP + H+  (cytosol)
   Genes: WP_088241787.1

12. 2-C-methyl-D-erythritol 2,4-cyclodiphosphate synthase (MECDPS), EC 4.6.1.12
   2-phospho-4-(cytidine 5'-diphospho)-2-C-methyl-D-erythritol => 2-C-methyl-D-erythritol 2,4-cyclodiphosphate + CMP  (cytosol)
   Genes: WP_088243628.1

13. Thiazole phosphate synthesis (THZPSN)
   ATP + L-Cysteine + 1-deoxy-D-xylulose 5-phosphate + L-Tyrosine => 4-Methyl-5-(2-phosphoethyl)-thiazole + L-Alanine + AMP + CO2 + H+ + H2O + Diphosphate + 4-Hydroxy-benzyl alcohol  (cytosol)
   Genes: WP_088240763.1 or WP_088240937.1

14. Thiamine-phosphate diphosphorylase (TMPPP), EC 2.5.1.3
   2-Methyl-4-amino-5-hydroxymethylpyrimidine diphosphate + 4-Methyl-5-(2-phosphoethyl)-thiazole + H+ => Diphosphate + Thiamin monophosphate  (cytosol)
   Genes: WP_088240764.1 or WP_088241796.1

15. Thiamine-phosphate kinase (TMPK), EC 2.7.4.16
   ATP + Thiamin monophosphate => ADP + Thiamine diphosphate  (cytosol)
   Genes: WP_088243796.1

16. 2-oxoglutarate decarboxylase (OXGDC2), EC 4.1.1.71
   2-Oxoglutarate + H+ + Thiamine diphosphate => CO2 + Succinate semialdehyde-thiamin diphosphate anion  (cytosol)
   Genes: WP_088243034.1

17. 2-succinyl-6-hydroxy-2,4-cyclohexadiene 1-carboxylate synthase (SHCHCS2)
   Isochorismate + Succinate semialdehyde-thiamin diphosphate anion => 2-Succinyl-6-hydroxy-2,4-cyclohexadiene-1-carboxylate + Pyruvate + Thiamine diphosphate  (cytosol)
   Genes: WP_088243034.1

18. O-succinylbenzoate-CoA synthase (SUCBZS), EC 4.2.1.113
   2-Succinyl-6-hydroxy-2,4-cyclohexadiene-1-carboxylate => H2O + O-Succinylbenzoate  (cytosol)
   Genes: WP_088239948.1

19. O-succinylbenzoate-CoA ligase (SUCBZL), EC 6.2.1.26
   ATP + CoA + O-Succinylbenzoate => AMP + Diphosphate + O-Succinylbenzoyl-CoA  (cytosol)
   Genes: WP_088239831.1

20. Naphthoate synthase (NPHS), EC 4.1.3.36
   O-Succinylbenzoyl-CoA => CoA + 1,4-Dihydroxy-2-naphthoate  (cytosol)
   Genes: WP_088240182.1

21. 1,4-dihydroxy-2-naphthoate octaprenyltransferase (DHNAOT)
   1,4-Dihydroxy-2-naphthoate + All-trans-Octaprenyl diphosphate => 2-Demethylmenaquinone 8 + CO2 + H+ + Diphosphate  (cytosol)

22. S-adenosylmethione:2-demethylmenaquinone methyltransferase (AMMQT8_2)
   2-Demethylmenaquinone 8 + S-Adenosyl-L-methionine => S-Adenosyl-L-homocysteine + H+ + Menaquinone 8  (cytosol)
   Genes: WP_088239570.1 or WP_088241828.1

23. L-aspartate oxidase (ASPO4)
   L-Aspartate + Menaquinone 8 => H+ + Iminoaspartate + Menaquinol 8  (cytosol)
   Genes: WP_088241119.1

24. Quinolinate synthase (QULNS), EC 2.5.1.72
   Dihydroxyacetone phosphate + Iminoaspartate => 2 H2O + Phosphate + Quinolinate  (cytosol)
   Genes: WP_088240071.1

25. Nicotinate-nucleotide diphosphorylase (carboxylating) (NNDPR), EC 2.4.2.19
   2 H+ + 5-Phospho-alpha-D-ribose 1-diphosphate + Quinolinate => CO2 + Nicotinate D-ribonucleotide + Diphosphate  (cytosol)
   Genes: WP_088239550.1

26. Pyridoxine 5-phosphate phosphatase (PDXPP), EC 3.1.3.74
   H2O + Pyridoxine 5'-phosphate => Phosphate + Pyridoxine  (cytosol)
   Genes: WP_088241614.1

27. Pyridoxine kinase (PYDXNK), EC 2.7.1.35
   ATP + Pyridoxine => ADP + H+ + Pyridoxine 5'-phosphate  (cytosol)

28. 4-amino-4-deoxychorismate synthase (ADCS), EC 2.6.1.85
   Chorismate + L-Glutamine => 4-amino-4-deoxychorismate + L-Glutamate  (cytosol)

29. 4-aminobenzoate synthase (ADCL), EC 4.1.3.38
   4-amino-4-deoxychorismate => 4-Aminobenzoate + H+ + Pyruvate  (cytosol)
   Genes: WP_088241226.1

30. Dihydrofolate synthase (DHFS), EC 6.3.2.17
   ATP + Dihydropteroate + L-Glutamate => ADP + 7,8-Dihydrofolate + H+ + Phosphate  (cytosol)
   Genes: WP_088241132.1

31. Dihydrofolate reductase (DHFR), EC 1.5.1.3
   7,8-Dihydrofolate + H+ + NADPH <=> NADP+ + 5,6,7,8-Tetrahydrofolate  (cytosol)

32. Gamma-glutamylcysteine synthetase (GLUCYS), EC 6.3.2.2
   ATP + L-Cysteine + L-Glutamate => ADP + Gamma-L-Glutamyl-L-cysteine + H+ + Phosphate  (cytosol)
   Genes: WP_088241311.1 or WP_088242121.1

33. Glutathione synthetase (GTHS), EC 6.3.2.3
   ATP + Gamma-L-Glutamyl-L-cysteine + Glycine => ADP + Reduced glutathione + H+ + Phosphate  (cytosol)
   Genes: WP_088243893.1

34. Formaldehyde glutathione ligase (spontaneous) (FALGTHLs), EC 4.4.1.22
   Formaldehyde + Reduced glutathione <=> Hydroxymethylglutathione  (cytosol)
   Genes: none (spontaneous)

35. Formaldehyde dehydrogenase (FALDH2), EC 1.1.1, 1.1.1.284
   Hydroxymethylglutathione + NAD+ <=> S-Formylglutathione + H+ + NADH  (cytosol)

36. S-Formylglutathione hydralase (SFGTHi), EC 3.1.2.12
   S-Formylglutathione + H2O => Formate + Reduced glutathione + H+  (cytosol)
   Genes: WP_088243441.1

37. Glutathione oxidoreductase (GTHOr), EC 1.8.1.7
   Oxidized glutathione + H+ + NADPH <=> 2 Reduced glutathione + NADP+  (cytosol)
   Genes: WP_088239642.1

38. Glutamyl-tRNA synthetase (GLUTRS), EC 6.1.1.24
   ATP + L-Glutamate + TRNA (Glu) => AMP + L-Glutamyl-tRNA(Glu) + Diphosphate  (cytosol)
   Genes: WP_088243828.1

39. Glutamyl-tRNA reductase (GLUTRR), EC 1.2.1.70
   L-Glutamyl-tRNA(Glu) + H+ + NADPH => L-Glutamate 1-semialdehyde + NADP+ + TRNA (Glu)  (cytosol)
   Genes: WP_088240282.1

40. Glutamate-1-semialdehyde aminotransferase (G1SAT), EC 5.4.3.8
   L-Glutamate 1-semialdehyde <=> 5-Amino-4-oxopentanoate  (cytosol)
   Genes: WP_088243747.1

41. Porphobilinogen synthase (PPBNGS), EC 4.2.1.24
   2 5-Amino-4-oxopentanoate => H+ + 2 H2O + Porphobilinogen  (cytosol)
   Genes: WP_088243544.1

42. Hydroxymethylbilane synthase (HMBS), EC 4.3.1.8
   H2O + 4 Porphobilinogen => Hydroxymethylbilane + 4 Ammonium  (cytosol)
   Genes: WP_088242626.1

43. Uroporphyrinogen-III synthase (UPP3S), EC 4.2.1.75
   Hydroxymethylbilane => H2O + Uroporphyrinogen III  (cytosol)
   Genes: WP_088243922.1

44. Uroporphyrinogen decarboxylase (uroporphyrinogen III) (UPPDC1), EC 4.1.1.37
   4 H+ + Uroporphyrinogen III => 4 CO2 + Coproporphyrinogen III  (cytosol)
   Genes: WP_088241926.1

45. Coproporphyrinogen oxidase (O2 required) (CPPPGO), EC 1.3.3.3
   Coproporphyrinogen III + 2 H+ + O2 => 2 CO2 + 2 H2O + Protoporphyrinogen IX  (cytosol)
   Genes: WP_088239755.1 or WP_088243059.1

46. Protoporphyrinogen oxidase (aerobic) (PPPGO), EC 1.3.3.4
   1.5 O2 + Protoporphyrinogen IX => 3 H2O + Protoporphyrin  (cytosol)
   Genes: WP_088239917.1 or WP_088243854.1

47. Ferrochelatase (FCLT), EC 4.99.1.1
   Fe2+ + Protoporphyrin => 2 H+ + Protoheme  (cytosol)
   Genes: WP_088242965.1

48. Heme O synthase (HEMEOS), EC 2.5.1.-
   Farnesyl diphosphate + H2O + Protoheme => Heme O + Diphosphate  (cytosol)
   Genes: WP_088241825.1

49. Oxygen Independent coproporphyrinogen-III oxidase (CPPPGO2), EC 1.3.99.22
   2 S-Adenosyl-L-methionine + Coproporphyrinogen III => 2 CO2 + 2 5'-Deoxyadenosine + 2 L-Methionine + Protoporphyrinogen IX  (cytosol)
   Genes: WP_088241320.1

50. 5'-deoxyadenosine nuclosidase (5DOAN)
   5'-Deoxyadenosine + H2O => 5'-deoxyribose + Adenine  (cytosol)

51. S-adenosylmethione:2-demthylmenaquinole methyltransferase (menaquinone 8) (AMMQLT8), EC 2.1.1.163
   2-Demethylmenaquinol 8 + S-Adenosyl-L-methionine => S-Adenosyl-L-homocysteine + H+ + Menaquinol 8  (cytosol)
   Genes: WP_088239570.1 or WP_088239692.1 or WP_088240964.1

52. 5-amino-6-(5-phosphoribosylamino)uracil reductase (APRAUR), EC 1.1.1.193
   5-Amino-6-(5'-phosphoribosylamino)uracil + H+ + NADPH => 5-Amino-6-(5'-phosphoribitylamino)uracil + NADP+  (cytosol)
   Genes: WP_088239905.1

53. Pyrimidine phosphatase (PMDPHT), EC 3.1.3.-
   5-Amino-6-(5'-phosphoribitylamino)uracil + H2O => 4-(1-D-Ribitylamino)-5-aminouracil + Phosphate  (cytosol)

54. Riboflavin synthase (RBFSa), EC 2.5.1.78
   4-(1-D-Ribitylamino)-5-aminouracil + 3,4-dihydroxy-2-butanone 4-phosphate => 6,7-Dimethyl-8-(1-D-ribityl)lumazine + 2 H2O + Phosphate  (cytosol)
   Genes: WP_088240514.1

55. Riboflavin synthase (RBFSb), EC 2.5.1.9
   2 6,7-Dimethyl-8-(1-D-ribityl)lumazine => 4-(1-D-Ribitylamino)-5-aminouracil + Riboflavin  (cytosol)

56. Riboflavin kinase (RBFK), EC 2.7.1.26
   ATP + Riboflavin => ADP + FMN + H+  (cytosol)
   Genes: WP_088243916.1

57. FMN adenylyltransferase (FMNAT), EC 2.7.7.2
   ATP + FMN + H+ => FAD + Diphosphate  (cytosol)
   Genes: WP_088243916.1

58. FMN reductase (FMNRx), EC 1.5.1.42
   FMN + H+ + NADH => Reduced FMN + NAD+  (cytosol)

59. Aspartate 1-decarboxylase (ASP1DC), EC 4.1.1.15
   L-Aspartate + H+ => Beta-Alanine + CO2  (cytosol)
   Genes: WP_088240865.1 or WP_088243134.1

60. Pantothenate synthase (PANTS), EC 6.3.2.1
   Beta-Alanine + ATP + (R)-Pantoate => AMP + H+ + (R)-Pantothenate + Diphosphate  (cytosol)
   Genes: WP_088243715.1

61. Pantothenate kinase (PNTK), EC 2.7.1.33
   ATP + (R)-Pantothenate => D-4'-Phosphopantothenate + ADP + H+  (cytosol)
   Genes: WP_088243638.1

62. L-aspartate oxidase (ASPO3)
   L-Aspartate + Ubiquinone-8 => H+ + Iminoaspartate + Ubiquinol-8  (cytosol)
   Genes: WP_088241119.1

63. L-aspartate oxidase (ASPO5), EC 1.5.99
   L-Aspartate + Fumarate => H+ + Iminoaspartate + Succinate  (cytosol)
   Genes: WP_088241119.1

64. L-aspartate oxidase (ASPO6), EC 1.4.3.16
   L-Aspartate + O2 => H+ + Hydrogen peroxide + Iminoaspartate  (cytosol)
   Genes: WP_088241119.1

65. Biotin synthase (ala-L producing) (BTS2)
   L-Cysteine + Dethiobiotin => L-Alanine + Biotin + 2 H+  (cytosol)
   Genes: WP_088239978.1

66. Biotin synthase (BTS3r), EC 2.8.1.6
   Dethiobiotin + 2 Sulfur <=> Biotin + Hydrogen sulfide  (cytosol)

67. Biotin synthase (BTS4), EC 2.8.1.6
   S-Adenosyl-L-methionine + Dethiobiotin + Sulfur => Biotin + 5'-Deoxyadenosine + H+ + L-Methionine  (cytosol)
   Genes: WP_088239978.1

68. Cyclic pyranopterin monophosphate synthase (CPMPS), EC 4.1.99.18
   GTP + H2O => Cyclic pyranopterin monophosphate + Diphosphate  (cytosol)
   Genes: (WP_088241117.1 and WP_088242904.1) or (WP_088242904.1 and WP_088243283.1)

69. Molybdopterin synthase (MPTS)
   Cyclic pyranopterin monophosphate + Cu2+ + 2 MoaD Protein with thiocarboxylate => 5 H+ + 2 MoaD Protein with carboxylate + Molybdopterin  (cytosol)

70. Molybdopterin synthase sulfurylase (MPTSS)
   ATP + H+ + MoaD Protein with carboxylate => MoaD Protein with bound AMP + Diphosphate  (cytosol)

71. MoaD sulfuration (nadh, assumed) (MOADSUx)
   IscS with bound sulfur + MoaD Protein with bound AMP + NADH => AMP + IscS sulfur acceptor protein + MoaD Protein with thiocarboxylate + NAD+  (cytosol)

72. ISC Cysteine desulfuration (ICYSDS)
   L-Cysteine + IscS sulfur acceptor protein => L-Alanine + IscS with bound sulfur  (cytosol)
   Genes: WP_088240781.1 or WP_088241172.1 or WP_088241519.1

73. ISC [2Fe-2S] regeneration (I2FE2SR)
   [2Fe-1S] desulfurated iron-sulfur cluster + IscS with bound sulfur + IscU scaffold protein => 4 H+ + IscS sulfur acceptor protein + IscU with bound [2Fe-2S] cluster  (cytosol)
   Genes: (WP_088241172.1 and WP_088241518.1) or (WP_088241518.1 and WP_088241519.1)

74. ISC [2Fe-2S] Synthesis II (I2FE2SS2)
   FADH2 + 2 Fe2+ + 2 IscS with bound sulfur + IscU with bound [2Fe-2S] cluster => FAD + 6 H+ + 2 IscS sulfur acceptor protein + IscU with two bound [2Fe-2S] clusters  (cytosol)
   Genes: (WP_088241172.1 and WP_088241518.1) or (WP_088241518.1 and WP_088241519.1)

75. ISC [4Fe-4S] Reduction (I4FE4SR)
   FADH2 + 2 H+ + IscU with two bound [2Fe-2S] clusters => FAD + IscU with bound [4Fe-4S] cluster  (cytosol)
   Genes: (WP_088241172.1 and WP_088241518.1) or (WP_088241518.1 and WP_088241519.1)

76. ISC [4Fe-4S] Transfer (I4FE4ST)
   4 H+ + IscU with bound [4Fe-4S] cluster => [4Fe-4S] iron-sulfur cluster + IscU scaffold protein  (cytosol)
   Genes: (WP_088241172.1 and WP_088241518.1) or (WP_088241518.1 and WP_088241519.1)

77. Lipoate synthase (LIPOS)
   [4Fe-4S] iron-sulfur cluster + 2 S-Adenosyl-L-methionine + H+ + NAD+ + Octanoate (protein bound) => [2Fe-2S] iron-sulfur cluster + 2 5'-Deoxyadenosine + 2 Fe2+ + Lipoate (protein bound) + 2 L-Methionine + NADH  (cytosol)
   Genes: WP_088241606.1

78. Biotin synthase (BTS5)
   [2Fe-2S] iron-sulfur cluster + S-Adenosyl-L-methionine + Dethiobiotin => [2Fe-1S] desulfurated iron-sulfur cluster + Biotin + 5'-Deoxyadenosine + H+ + L-Methionine  (cytosol)
   Genes: WP_088239978.1

79. SUF [2Fe-2S] regeneration (S2FE2SR)
   [2Fe-1S] desulfurated iron-sulfur cluster + ATP + H2O + SufBCD scaffold complex + SufSE with bound sulfur => ADP + 5 H+ + Phosphate + SufBCD with bound [2Fe-2S] cluster + SufSE sulfur acceptor complex  (cytosol)
   Genes: WP_088242688.1 and WP_088243027.1 and WP_088243028.1 and WP_088243029.1 and WP_088243361.1

80. SUF [2Fe-2S] Transfer (S2FE2ST)
   4 H+ + SufBCD with bound [2Fe-2S] cluster => [2Fe-2S] iron-sulfur cluster + SufBCD scaffold complex  (cytosol)

81. SUF Cysteine desulfuration (SCYSDS)
   L-Cysteine + SufSE sulfur acceptor complex => L-Alanine + SufSE with bound sulfur  (cytosol)
   Genes: WP_088242688.1 and WP_088243361.1

82. ISC [2Fe-2S] Transfer (I2FE2ST)
   4 H+ + IscU with bound [2Fe-2S] cluster => [2Fe-2S] iron-sulfur cluster + IscU scaffold protein  (cytosol)
   Genes: (WP_088241172.1 and WP_088241518.1) or (WP_088241518.1 and WP_088241519.1)

83. Molybdopterin adenylyltransferase (MPTAT), EC 2.7.7.75
   ATP + H+ + Molybdopterin => Adenylated molybdopterin + Diphosphate  (cytosol)
   Genes: WP_088243885.1

84. Bis-molybdenum cofactor synthase (BMOCOS)
   Molybdenum cofactor + Adenylated molybdopterin => AMP + Bis-molybdenum cofactor + Cu2+  (cytosol)
   Genes: WP_088242662.1

85. Bis-molybdopterin guanine dinucleotide synthase (single GDP) (BMOGDS1)
   Bis-molybdenum cofactor + GTP + H+ => Bis-molybdopterin mono-guanine dinucleotide + Diphosphate  (cytosol)
   Genes: WP_088243000.1

86. Bis-molybdopterin guanine dinucleotide synthase (BMOGDS2)
   Bis-molybdopterin mono-guanine dinucleotide + GTP + H+ => Bis-molybdopterin guanine dinucleotide + Diphosphate  (cytosol)
   Genes: WP_088243000.1

87. Molybdenum cofactor synthase (MOCOS)
   2 H+ + Molybdate + Adenylated molybdopterin => AMP + Cu2+ + H2O + Molybdenum cofactor  (cytosol)
   Genes: WP_088242662.1

88. 3,4-Dihydroxy-2-butanone-4-phosphate synthase (DB4PS), EC 4.1.99.12
   D-Ribulose 5-phosphate => 3,4-dihydroxy-2-butanone 4-phosphate + Formate + H+  (cytosol)
   Genes: WP_088240108.1

89. 1-hydroxy-2-methyl-2-(E)-butenyl 4-diphosphate reductase (dmpp) (DMPPS), EC 1.17.1.2
   H+ + 1-hydroxy-2-methyl-2-(E)-butenyl 4-diphosphate + NADH => Dimethylallyl diphosphate + H2O + NAD+  (cytosol)
   Genes: WP_088239555.1

90. Dimethylallyltranstransferase (DMATT), EC 2.5.1.1
   Dimethylallyl diphosphate + Isopentenyl diphosphate => Geranyl diphosphate + Diphosphate  (cytosol)
   Genes: WP_088243213.1 or WP_088243394.1

91. Geranyltranstransferase (GRTT), EC 2.5.1.10
   Geranyl diphosphate + Isopentenyl diphosphate => Farnesyl diphosphate + Diphosphate  (cytosol)
   Genes: WP_088240424.1 or WP_088243213.1

92. Octaprenyl pyrophosphate synthase (OCTDPS), EC 2.5.1.90
   Farnesyl diphosphate + 5 Isopentenyl diphosphate => All-trans-Octaprenyl diphosphate + 5 Diphosphate  (cytosol)
   Genes: WP_088243213.1

93. Hydroxybenzoate octaprenyltransferase (HBZOPT), EC 2.5.1.39
   4-Hydroxybenzoate + All-trans-Octaprenyl diphosphate => 3-Octaprenyl-4-hydroxybenzoate + Diphosphate  (cytosol)
   Genes: WP_088241126.1

94. Octaprenyl-hydroxybenzoate decarboxylase (OPHBDC), EC 4.1.1.98
   3-Octaprenyl-4-hydroxybenzoate + H+ => 2-Octaprenylphenol + CO2  (cytosol)
   Genes: WP_088241728.1 or WP_088243505.1

95. 2-Octaprenylphenol hydroxylase (OPHHX)
   2-Octaprenylphenol + 0.5 O2 => 2-Octaprenyl-6-hydroxyphenol  (cytosol)
   Genes: WP_088240404.1 or WP_088243238.1

96. Isopentenyl-diphosphate D-isomerase (IPDDI), EC 5.3.3.2
   Isopentenyl diphosphate <=> Dimethylallyl diphosphate  (cytosol)
   Genes: WP_088241434.1

97. GDP diphosphokinase (GDPDPK), EC 2.7.6.5
   ATP + GDP => AMP + H+ + Guanosine 3',5'-bis(diphosphate)  (cytosol)
   Genes: WP_088243674.1

98. Guanosine-3',5'-bis(diphosphate) 3'-diphosphatase (PPGPPDP), EC 3.1.7.2
   H2O + Guanosine 3',5'-bis(diphosphate) => GDP + Diphosphate  (cytosol)

99. Glutathione hydralase (periplasmic) (GTHRDHpp), EC 3.4.19, 3.4.19.13
   Reduced glutathione + H2O => Cys-Gly + L-Glutamate  (periplasm)
   Genes: WP_088241311.1

100. GTP cyclohydrolase I (GTPCI), EC 3.5.4.16
   GTP + H2O => 2-Amino-4-hydroxy-6-(erythro-1,2,3-trihydroxypropyl)dihydropteridine triphosphate + Formate + H+  (cytosol)
   Genes: WP_088240030.1 or WP_088240103.1 or WP_088242374.1

101. Dihydroneopterin triphosphate pyrophosphatase (DNTPPA), EC 3.6.1.67
   2-Amino-4-hydroxy-6-(erythro-1,2,3-trihydroxypropyl)dihydropteridine triphosphate + H2O => Dihydroneopterin monophosphate + H+ + Diphosphate  (cytosol)
   Genes: WP_088240536.1 or WP_088241658.1 or WP_088243396.1 or WP_088243878.1

102. Dihydroneopterin monophosphate dephosphorylase (DNMPPA), EC 3.6.1.-
   Dihydroneopterin monophosphate + H2O => Dihydroneopterin + Phosphate  (cytosol)
   Genes: WP_088240258.1 or WP_088241658.1 or WP_088243878.1

103. GTP diphosphokinase (GTPDPK), EC 2.7.6.5
   ATP + GTP => AMP + Guanosine 3'-diphosphate 5'-triphosphate + H+  (cytosol)
   Genes: WP_088241268.1 or WP_088243674.1

104. Guanosine 3'-diphosphate 5'-triphosphate 3'-diphosphatase (GDPTPDP), EC 3.1.7.2
   Guanosine 3'-diphosphate 5'-triphosphate + H2O => GTP + Diphosphate  (cytosol)

105. Hydroxymethylpyrimidine kinase (ATP) (HMPK1), EC 2.7.1.49
   4-Amino-5-hydroxymethyl-2-methylpyrimidine + ATP => 4-Amino-2-methyl-5-phosphomethylpyrimidine + ADP + H+  (cytosol)
   Genes: WP_088241796.1

106. Phosphomethylpyrimidine kinase (PMPK), EC 2.7.4.7
   4-Amino-2-methyl-5-phosphomethylpyrimidine + ATP => 2-Methyl-4-amino-5-hydroxymethylpyrimidine diphosphate + ADP  (cytosol)
   Genes: WP_088241796.1

107. Isochorismate synthase (ICHORS), EC 5.4.4.2
   Chorismate <=> Isochorismate  (cytosol)
   Genes: WP_088239828.1

108. Isochorismatase (ICHORT), EC 3.3.2.1
   H2O + Isochorismate => 2,3-Dihydro-2,3-dihydroxybenzoate + Pyruvate  (cytosol)

109. 2,3-dihydro-2,3-dihydroxybenzoate dehydrogenase (DHBD), EC 1.3.1.28
   2,3-Dihydro-2,3-dihydroxybenzoate + NAD+ <=> 2,3-Dihydroxybenzoate + H+ + NADH  (cytosol)
   Genes: WP_088240661.1 or WP_088240941.1

110. 2,3-dihydroxybenzoate adenylate synthase (DHBS), EC 2.7.7.58
   2,3-Dihydroxybenzoate + ATP + H+ => (2,3-Dihydroxybenzoyl)adenylate + Diphosphate  (cytosol)

111. Enterochelin synthase (ENTCS_1)
   3 (2,3-Dihydroxybenzoyl)adenylate + 3 L-seryl-AMP => 6 AMP + Enterochelin + 6 H+  (cytosol)

112. 1-hydroxy-2-methyl-2-(E)-butenyl 4-diphosphate reductase (ipdp) (IPDPS), EC 1.17.1.2
   H+ + 1-hydroxy-2-methyl-2-(E)-butenyl 4-diphosphate + NADH => H2O + Isopentenyl diphosphate + NAD+  (cytosol)
   Genes: WP_088239555.1

113. Lipoyl(octanoyl) transferase (LIPOCT)
   H+ + Octanoyl-ACP (n-C8:0ACP) => Acyl carrier protein + Octanoate (protein bound)  (cytosol)
   Genes: WP_088240806.1

114. 3-methyl-2-oxobutanoate hydroxymethyltransferase (MOHMT), EC 2.1.2.11
   3-Methyl-2-oxobutanoate + H2O + 5,10-Methylenetetrahydrofolate => 2-Dehydropantoate + 5,6,7,8-Tetrahydrofolate  (cytosol)
   Genes: WP_088240559.1

115. 2-dehydropantoate 2-reductase (DPR), EC 1.1.1.169
   2-Dehydropantoate + H+ + NADPH => NADP+ + (R)-Pantoate  (cytosol)

116. NAD diphosphatase (NADDP), EC 3.6.1.9
   H2O + NAD+ => AMP + 2 H+ + NMN  (cytosol)
   Genes: WP_088243049.1

117. Nicotinamide-nucleotide adenylyltransferase (NMNAT), EC 2.7.7.18
   ATP + H+ + NMN => NAD+ + Diphosphate  (cytosol)

118. NAD kinase (NADK), EC 2.7.1.23
   ATP + NAD+ => ADP + H+ + NADP+  (cytosol)
   Genes: WP_088241909.1 or WP_088243443.1

119. NAD nucleosidase (NADN), EC 3.5.1.-
   H2O + NAD+ => ADPribose + H+ + Nicotinamide  (cytosol)

120. Nicotinic acid mononucleotide pyrophosphorylase (NAMNPP), EC 6.3.4.21
   ATP + H2O + Nicotinate + 5-Phospho-alpha-D-ribose 1-diphosphate => ADP + Nicotinate D-ribonucleotide + Phosphate + Diphosphate  (cytosol)
   Genes: WP_088241809.1

121. Phosphopantothenoylcysteine decarboxylase (PPCDC), EC 4.1.1.36
   N-((R)-4-Phosphopantothenoyl)-L-cysteine + H+ => CO2 + Pantetheine 4'-phosphate  (cytosol)
   Genes: WP_088241609.1

122. Pantetheine-phosphate adenylyltransferase (PTPATi), EC 2.7.7.3
   ATP + H+ + Pantetheine 4'-phosphate => Dephospho-CoA + Diphosphate  (cytosol)
   Genes: WP_088240061.1

123. Dephospho-CoA kinase (DPCOAK), EC 2.7.1.24
   ATP + Dephospho-CoA => ADP + CoA + H+  (cytosol)
   Genes: WP_088243923.1

124. Ribosylnicotinamide kinase (RNMK), EC 2.7.1.22
   ATP + N Ribosylnicotinamide C11H15N2O5 => ADP + H+ + NMN  (cytosol)
   Genes: WP_088243934.1

125. (L-seryl)adenylate synthase (SERASr)
   ATP + H+ + L-Serine <=> Diphosphate + L-seryl-AMP  (cytosol)
   Genes: WP_088241937.1 or WP_088241939.1